Organism: Olea europaea
Source: MapMan bin assignment (PLAZA 5.0)

Genes assigned to this bin (3):
- Oeu054128.1
- Oeu054129.1
- Oeu048345.1

MapMan bin: RNA processing > pre-mRNA splicing > U6-associated LSm accessory ribonucleoprotein complex > component LSm4
Identifier: 16.2.3.4
Parent bin: RNA processing > pre-mRNA splicing > U6-associated LSm accessory ribonucleoprotein complex
